AGORA2 Staphylococcus equorum subsp equorum Mu2: Exchange/demand reaction
Organism: Staphylococcus equorum subsp equorum Mu2
499 reactions and 114 genes.

- ATP + H2O → ADP + H+ + phosphate in the cytosol. Demand for ATP, Cytosolic, no gene assigned.
- → DNA replication in the cytosol. DNA replication, encoded by (g.24945.CDS.1532 or g.24945.CDS.662 or g.24945.CDS.1439 or g.24945.CDS.2317) and g.24945.CDS.349 and g.24945.CDS.2071 and g.24945.CDS.1199 and g.24945.CDS.1969 and g.24945.CDS.2810 and g.24945.CDS.2443 and g.24945.CDS.2732 and g.24945.CDS.2767 and g.24945.CDS.2771 and g.24945.CDS.1524 and unknown gene and g.24945.CDS.2282 and g.24945.CDS.2784 and g.24945.CDS.1136 and (g.24945.CDS.374 or g.24945.CDS.1557) and g.24945.CDS.2492 and g.24945.CDS.2515 and g.24945.CDS.1721 and unknown gene and g.24945.CDS.2752 and g.24945.CDS.1761 and g.24945.CDS.2470.
- → Protein biosynthesis in the cytosol. Protein biosynthesis, encoded by g.24945.CDS.256 and g.24945.CDS.2273 and g.24945.CDS.825 and g.24945.CDS.373 and g.24945.CDS.202 and (g.24945.CDS.2509 or g.24945.CDS.488) and g.24945.CDS.317 and g.24945.CDS.462 and g.24945.CDS.2196 and g.24945.CDS.2414 and g.24945.CDS.2561 and g.24945.CDS.2255 and g.24945.CDS.2038 and g.24945.CDS.1272 and g.24945.CDS.2821 and g.24945.CDS.490 and g.24945.CDS.15 and g.24945.CDS.1955 and g.24945.CDS.365 and g.24945.CDS.627 and g.24945.CDS.1858 and g.24945.CDS.2819 and g.24945.CDS.378 and g.24945.CDS.2155 and g.24945.CDS.695 and g.24945.CDS.412 and g.24945.CDS.512 and g.24945.CDS.1254 and g.24945.CDS.2033 and unknown gene and (g.24945.CDS.2575 or g.24945.CDS.1968) and g.24945.CDS.2258 and g.24945.CDS.456 and g.24945.CDS.2849 and g.24945.CDS.842 and g.24945.CDS.56 and g.24945.CDS.527 and g.24945.CDS.539 and g.24945.CDS.2498 and g.24945.CDS.426 and g.24945.CDS.2828 and g.24945.CDS.2424 and g.24945.CDS.796 and g.24945.CDS.2437 and g.24945.CDS.576 and (g.24945.CDS.2885 or g.24945.CDS.2881 or g.24945.CDS.939) and g.24945.CDS.1027 and unknown gene and g.24945.CDS.555 and unknown gene and g.24945.CDS.174 and g.24945.CDS.1093 and g.24945.CDS.776 and g.24945.CDS.425 and g.24945.CDS.2838 and g.24945.CDS.241 and g.24945.CDS.418 and g.24945.CDS.679 and g.24945.CDS.1009 and g.24945.CDS.2689 and g.24945.CDS.2518 and g.24945.CDS.928 and g.24945.CDS.2469 and g.24945.CDS.2832 and g.24945.CDS.2664 and g.24945.CDS.1276 and g.24945.CDS.626 and g.24945.CDS.2335 and g.24945.CDS.2144 and g.24945.CDS.211 and g.24945.CDS.894 and g.24945.CDS.66 and g.24945.CDS.573 and g.24945.CDS.305 and g.24945.CDS.2439 and g.24945.CDS.290 and g.24945.CDS.2640.
- → RNA transcription in the cytosol. RNA transcription, encoded by g.24945.CDS.2141 and g.24945.CDS.149 and unknown genes and g.24945.CDS.1740 and g.24945.CDS.2320 and g.24945.CDS.2001 and g.24945.CDS.420 and g.24945.CDS.1119 and g.24945.CDS.2537 and g.24945.CDS.1334 and g.24945.CDS.903 and g.24945.CDS.2804.
Boundary reactions, cytosol, leaves the system: 2-(Hydroxymethyl)phenol; 5-Methylthio-D-ribose; Hydroquinone; Sodium; Biotin; 5-Deoxyadenosine; L-homocysteine; teichuronic acid (GlcA + GalNac, 45 repeating unit); [ThiS protein].
Boundary reactions, cytosol, both ways: 4,5-dihydroxy-2,3-pentanedione; Produced biomass; Peptidoglycan polymer (n-1 subunits); Sulfur; Thiocarboxy-[ThiS protein].
Boundary reactions, extracellular space, both ways: 1,2-Diacyl-sn-glycerol (dioctadecanoyl, n-C18:0); 1-hydroxy S-ibuprofen; 1-hydroxy S-ibuprofen-glucuronide; 1-OH-midazolam-glucuronide; 1-OH-midazolam; meso-2,6-Diaminoheptanedioate; 2-Dehydro-3-deoxy-D-gluconate; 2-hydroxy-atorvastatin-acid / ortho-hydroxy-atorvastatin acid; 2-hydroxy-atorvastatin-acyl-glucuronide; 2-hydroxy-atorvastatin-lactone / ortho-hydroxy-atorvastatin lactone; 2-hydroxy-atorvastatin-lactone-glucuronide; 2-hydroxy-S-ibuprofen; 2-hydroxy S-ibuprofen-glucuronide; 2-Oxobutanoate; 2-Hydroxycarbamazepine; 2-Hydroxy Carbamazepine Glucuronide; 2-Hydroxymetronidazole; 2-Hydroxymetronidazole Glucuronide; 3-hydroxy S-ibuprofen; 3-hydroxy S-ibuprofen-glucuronide; 3-methoxy-acetaminophen; 3-methyl-2-oxopentanoate; 3-Hydroxycarbamazepine; 3-Hydroxy Carbamazepine Glucuronide; 3-Hydroxydesloratadine; 3-Hydroxydesloratadine Glucuronide; 3-Hydroxy N-Desethylamiodarone (3-Hydroxy_MDEA) (M8); 3-Hydroxy N-Desethylamiodarone Glucuronide (3-Hydroxy_MDEA_Glc) (M15); 3-Hydroxymorphinan; 3-Hydroxymorphinan O-Glucuronide; 4-Aminobenzoate; 4-Amino-5-hydroxymethyl-2-methylpyrimidine; 4-Dehydroxytempol; 4-Dehydroxytempol 1-O-Glucuronide; 4-hydroxybenzoate; 4-OH-midazolam-glucuronide; 4-Hydroxydiclofenac; 4-Hydroxydiclofenac Glucuronide; 4-Hydroxybenzyl Ketoprofen; 4-Hydroxybenzyl Ketoprofen Glucuronide; 4-Hydroxy Levamisole (M1); 4-Hydroxy Levamisole Glucuronide; 4-Hydroxymethamphetamine; 4-Hydroxymethamphetamine Glucuronide; 4-Hydroxypropanolol; 4-Hydroxypropranolol Glucuronide; 4-Hydroxytriazolam; 4-Hydroxy Triazolam Glucuronide; 4-Hydroxyvoriconazole; 4-Hydroxyvoriconazole Glucuronide; 4-OH-midazolam; 5-Aminosalicylic Acid (Mesalamine); 5-Hydroxy-Sulfapyridine; 5-Hydroxy-Sulfapyridine-O-Glucuronide; 5-hydroxy-fluvastatin; 5-hydroxy-fluvastatin-glucuronide; 6-beta-OH-gliclazide; 6-beta-OH-gliclazide-glucuronide; 6-hydroxy-fluvastatin; 6-hydroxy-fluvastatin-glucuronide; 7-Aminoclonazepam; 7-beta-OH-gliclazide; 7-beta-OH-gliclazide-glucuronide; 7-hydroxy-Efavirenz; 7-hydroxy-Efavirenz Glucuronide; 8,14-Dihydroxyefavirenz; 8,14-Dihydroxyefavirenz Glucuronide; 8-hydroxy-Efavirenz; 8-hydroxy-Efavirenz Glucuronide; N-Hydroxylated Phenacetin; N-Hydroxylated Phenacetin Glucuronide; R-6-Hydroxywarfarin; R-6-Hydroxywarfarin Glucuronate; R-7-Hydroxywarfarin; R-7-Hydroxy Warfarin Glucuronate; R-8-Hydroxywarfarin; R-8-Hydroxywarfarin Glucuronate; S-4-Hydroxywarfarin; S-4-Hydroxywarfarin Glucuronate; S-6-Hydroxywarfarin; S-6-Hydroxywarfarin Glucuronate; Acetate; N-Acetyl-5-Aminosalicylic Acid; Acetyl 4-Aminobenzoylglycine; Acetyl 4-Aminobenzoylglycine Glucuronide; N-acetyl-D-glucosamine; N-Acetylisoniazid; acetaminophen/ paracetamol; Acetaminophen Glucuronide; Acetaminophen glucuronide; Adenosine; Adenosylcobalamin; D-alanine; L-alanine; L-alanyl-L-aspartate; L-alanyl-L-glutamine; L-alanyl-L-glutamate; L-alanylglycine; L-alanyl-L-histidine; L-alanyl-L-leucine; L-alanyl-L-threonine; 4-Hydroxyalprazolam; 4-Hydroxyalprazolam Glucuronide; Alpha-Hydroxyalprazolam; Alpha-Hydroxyalprazolam Glucuronide; Desmethylalfentanil (AM14); Desmethylalfentanil Glucuronide (AM14 Glucuronide); AM1c (cyclosporine); AM1c-glucuronide (cyclosporine); N-(4-Hydroxyphenyl)Propanamide (AM5); N-(4-Hydroxyphenyl)Propanamide Glucuronide (AM5 Glucuronide); Desmethylnoralfentanil (AM6); Desmethylnoralfentanil Glucuronide (AM6 Glucuronide); Amiodarone; Carboxylamiodarone (M12); Carboxylamiodarone Glucuronide (M19); Amiodarone Glucuronide (M16); 4-Aminobenzoylglycine; 4-Aminobenzoylglycine Glucuronide; Oxidation Product Of M3 M6; Amantadine M6 Glucuronide; 7-Amino Nitrozepam; L-arabinose; Arbutin; L-arginine; Arsenobetaine; L-asparagine; arsenite; arsenate; atorvastatin-acid; atorvastatin-acyl-glucuronide / G2; atorvastatin-ether-glucuronide -G1; atorvastatin-lactone; atorvastatin-lactone-ether-glucuronide / G3; (Bis-(P-Hydroxyphenyl)-Pyridyl-2-Methane; Bis-(P-Hydroxy-Phenyl)-Pyridyl-2-Methane Glucuronide; BILR 355; BILR M10; BILR M12; BILR M14; BILR M15; BILR M16; BILR M7; Bosentan; Bosentan Glucuronide; Biotin; benzoate; Benzoic Acid Glucuronide; calcium(2+); S-carboxy ibuprofen.
Boundary reactions, extracellular space, both ways: S-carboxy ibuprofen glucuronide; Cob(I)alamin; Cob(II)alamin; Carbamazepine; Carbamazepine Glucuronide; Cadmium; CD6168; CD6168 Glucuronide; cellobiose; L-cysteinylglycine; Chloramphenicol; Chloramphenicol 3-Glucuronide; Choline; Choline sulfate; Citrate; Chloride; Celecoxib; Carboxycelecoxib; Carboxycelecoxib Glucuronide; Celecoxib Glucuronide; Clopidogrel Carboxylic Acid; Clopidogrel Acyl-Beta-D-Glucuronide; Carbon dioxide; Co2+; L-Carnitine; cerivastatin-M1; cerivastatin-M23; crotonobetaine; Cu2+; cerivastatin-M1-glucuronide; cerivastatin-M23-glucuronide; Cytidine; Clonazepam; Deaminated Amiodarone (M5); Deaminated Amiodarone Glucuronide (M14); 2-deoxyadenosine; Diclofenac; Diclofenac Acyl Glucuronide; Deoxycytidine; Di-N-Desethylamiodarone (DDEA); Di-N-Desethylamiodarone Glucuronide Conjugate (DDEA_Glc); Desmethylastemizole; Desmethylastemozole Glucuronide; Gemcitabine; 2,2-Difluorodeoxyuridine; Deoxyguanosine; Digoxin; Digoxin 16-Glucuronide; Deoxyinosine; Deleobuvir; Deleobuvir Glucuronide; 5-O-Desmethyl Donepezil; 6-O-Desmethyldonepezil; Donepezil Metabolite M11; Donepezil Metabolite M12; Donepezil Metabolite M13; Donepezil Metabolite M14; Donepezil Metabolite M9; Etravarine Dihydroxylated (M4, M5, M6); Etravarine Dihydroxylated Glucuronide; Dihydroxyvoriconazole; Dihydroxyvoriconazole Glucuronide; 2-deoxy-D-ribose; Deoxyuridine; Dextrorphan; Dextrorphan O-Glucuronide; Efavirenz; Efavirenz Glucuronide; Eltrombopag; Eltrombopag Glucuronide (M2); Eltrombopag M3 (Glucuronide Conjugate); Eltrombopag M4 (Glucuronide Conjugate); Estradiol c; 17beta-estradiol 3-glucosiduronic acid; Estriol c; 16-Glucuronide-estriol; Estrone cytosol; estrone 3-glucosiduronic acid; Ezetimibe; Ezetimibe Glucuronide; Fe2+; Fe3+; Ferrichrome; Folate; Formate; D-Fructose; Fumarate; fluvastatin; fluvstatin-glucuronide; des-isopropyl-dihydro-fluvastatin-tetranor; des-isopropyl-dihydro-fluvastatin-tetranor-glucuronide; D-Galactose; galactitol; D-Glucosamine; gamma-butyrobetaine; glycolaldehyde; glucuronide-conjugate of 3-methoxy-acetaminophen; D-glucose; D-gluconate; D-glucuronate; Galantamine; Galantamine Glucuronide; L-glutamate; Glycine; Glycyl-L-asparagine; Glycyl-L-aspartate; glycine betaine; Glycerol; Gly-Cys; Glycyl-L-glutamine; Glycyl-L-glutamate; Glycylleucine; Glycyl-L-methionine; Glycylphenylalanine; Glycylproline; Glycyl-L-tyrosine; Gemfibrozil; Gemfibrozil 1-O-Beta-Glucuronide; Gemfibrozil M1 (4-Ring Hydroxylated Metabolite); Gemfibrozil M2 (Benzyl Alcohol Metabolite); Gemfibrozil M3 (Benzoic Acid Metabolite); M3 Glucuronide; M2 Glucuronide; M1 Glucuronide; glucuronide-thiomethyl-acetaminophen conjugate; Guanine; proton; Water; Hg2+; L-histidine; Hesperetin; Hesperetin 3,7-Diglucuronide; Hesperetin 3-O-Glucuronide (Aglycone Of Hesperidin); Hesperetin 3-O-Sulfate; Hesperetin 3-O-Glucuronide 7-Sulfate; Hesperetin 7-O-Glucuronide (Aglycone Of Hesperidin); Hesperetin 7-O-Sulfate; Hesperetin 7-O-Glucuronide 3-Sulfate; ibuprofen-S; ibuprofen acyl glucuronide; L-isoleucine; Indomethacin; Indomethacin Glucuronide; myo-inositol; Inosine; Indinavir; Indanyl Glucuronide M1; Isoniazid; Isosorbide 5-Mononitrate; Isosorbide 5-Mononitrate 2-Beta-D-Glucuronide.
Boundary reactions, extracellular space, both ways: potassium; Ketoprofen (2-(3-Benzoylphenyl)Propionic Acid); Ketoprofen Glucuronide; D-lactate; L-lactate; Lactulose; L-leucine; Losartan-E3174/ losartan-M6; Losartan; Losartan-N1-glucuronide; Losartan-M4 (glucuronide derivative); Losartan-N2-glucuronide / Losartan-M7; L-lysine; L-malate; Maltose; D-Mannose; Midazolam; Midazolam Glucuronide; Midazolam-Glucuronide; Melibiose; D-Methionine; L-methionine; L-methionyl-L-alanine; L-Methionine Sulfoxide; magnesium; Misonidazole; Misonidazole Glucuronide; Mn2+; D-Mannitol; Menaquinone 7; Menaquinone 8; Morphine; Morphine 3-Glucuronide; Morphine 6-Glucuronide; Metronidazole; Metronidazole Beta-D-Glucuronide; Sodium; Nicotinate; Nitrosochloramphenicol; Ammonium; Nitrite; Nitrate; Nisoldipine (M5); Nisoldipine (M5) Glucuronide; Norverapamil; Norverapamil Glucuronide; Nitrazepam, Benzalin, Neozepam; O2; O-Desmethylepigalantamine; O-Desmethylepigalantamine Glucuronide; O-Desmethylgalantamine; O-Desmethylgalantamine Glucuronide; Etravarine Monohydroxylated (M1, M2, M3); Etravarine Monohydroxylated Glucuronide (M7); P-Hydroxyphenobarbital; Phenobarbital O-Glucuronide; Ornithine; oxalate(2-); Lead; L-phenylalanine; Protoheme; p-hydroxyphenylpropionic acid; 3-(3-Hydroxyphenyl)Propionate Glucuronide; Phenacetin Glucuronide; hydrogenphosphate; (R)-Pantothenate; Diphosphate; L-proline; Probenecid; Probenecid Acyl Beta-D-Glucuronide; Prontosil; Prontosil Glucuronide; Propranolol; Propranolol Glucuronide; Paroxetine Mi; Paroxetine Mii; Paroxetine Mii Glucuronide; Paroxetine Mi Glucuronide; Putrescine; pitavastatin; pitavastatin-glucuronide; pravastatin; pravastatin glucuronide; Pyridoxamine; Pyridoxal; Pyridoxine; R406; Lactam N-Glucuronide Of R406; R529; Glucuronide R529; R788 (Fostamatinib); Regorafenib; regorafenib-N-ß-glucuronide; Repaglinide; Repaglinide Acyl-Beta-D-Glucuronide; D-ribose; Riboflavin; SKF 104557 (N-Despropyl Ropinirole); SKF 104557 Carbamyl Glucuronide; SKF 96990; SKF 96990 Glucuronide; Hydroxy Ropinirole; SKF 89124 Glucuronide; rosuvastatin; rosuvastatin-glucuronide; Salicin; Sb-611855 (Intermediate Of M3); Sb_Y (Intermediate Of M4); D-glucitol; SCH 488128; SCH 57871; SCH 57871 Glucuronide; D-serine; L-serine; Nw 1689 (N-Dealkylated Safinamide); Nw 1689 Acyl Glucuronide; Sulfathiazole; Sulfathiazole Glucuronide; simvastatin-acyl-glucuronide; 2-Sulfamoylacetylphenol; 2-Sulfamoylacetylphenol Glucuronide; simvastatin dihydroxy acid form; SN-38; SN38 glucuronide; sulfate; Spermidine; Sulfinpyrazone; Sulfinpyrazone Glucuronide; Sulfinpyrazone Sulfone; Sulfinpyrazone Sulfone Glucuronide; Sitagliptin; Sitagliptin M3 (Ether Glucuronide Conjugate Of A Hydroxylated Derivative); Sitagliptin M4 (N-Carbomyl Glucuronide Conjugate); Succinate; Sucrose; N-(2-Methyl-3-Chlorophenyl)-Anthranilic Acid; Troglitazone; Troglitazone Glucuronide; Thiamin; thiomethyl-sulphoxide-conjugate-acetaminophen; Thymidine; Tolfenamic Acid; Tolfenamic Acid 1A; Tolfenamic Acid 1B; Tolfenamic Acid 1X; Tolfenamic Acid 2; Tolfenamic Acid 2A; Tolfenamic Acid 3; Tolfenamic Acid 4; N-(2-Hydroxymethyl-3-Chlorophenyl)-Anthranilic Acid.
Boundary reactions, extracellular space, both ways: N-(2-Hydroxymethyl-3-Chloro-4-Hydroxyphenyl)-Anthranilic Acid; N-(2-Formyl-3-Chlorophenyl) Anthranilic Acid; N-(2-Methyl-3- Chloro-4-Hydroxyphenyl)-Anthranilic Acid; Tolfenamic Acid M4A; N-(2-Methyl-3-Chloro-5-Hydroxyphenyl)-Anthranilic Acid; Tolfenamic Acid M5A; Tolfenamic Acid M5B; N-(2-Carboxy-3-Chlorophenyl)-Anthranilic Acid; N-(2-Methyl-3-Chloro-4-Metoxyphenyl)-Anthranilic Acid; Telmisartan; Telmisartan Glucuronide; thiomethyl-conjugate-acetaminophen; Tolcapone; Tolcapone N-Acetyl Amino Metabolite; Tolcapone N-Acetyl Amino Glucuronide; Tolcapone Amine Derivative; Tolcapone Amine Glucuronide; Tolcapone 3-Beta-D-Glucuronide; Tempol 1-O-Glucuronide And 4-O-Glucoside; Tempol 4-O-Glucoside; Tempol 4-O-Glucuronide; Tempol Hydroxylamine; Trehalose; thiomethyl-sulphoxide-acetaminophen-glucuronide; uracil; Urea; Uridine; L-valine; Xanthine; aldehydo-D-xylose; Zinc.

Genes: g.24945.CDS.1532, g.24945.CDS.662, g.24945.CDS.1439, g.24945.CDS.2317, g.24945.CDS.349, g.24945.CDS.2071, g.24945.CDS.1199, g.24945.CDS.1969, g.24945.CDS.2810, g.24945.CDS.2443, g.24945.CDS.2732, g.24945.CDS.2767, g.24945.CDS.2771, g.24945.CDS.1524, g.24945.CDS.2282, g.24945.CDS.2784, g.24945.CDS.1136, g.24945.CDS.374, g.24945.CDS.1557, g.24945.CDS.2492, g.24945.CDS.2515, g.24945.CDS.1721, g.24945.CDS.2752, g.24945.CDS.1761, g.24945.CDS.2470, g.24945.CDS.256, g.24945.CDS.2273, g.24945.CDS.825, g.24945.CDS.373, g.24945.CDS.202, g.24945.CDS.2509, g.24945.CDS.488, g.24945.CDS.317, g.24945.CDS.462, g.24945.CDS.2196, g.24945.CDS.2414, g.24945.CDS.2561, g.24945.CDS.2255, g.24945.CDS.2038, g.24945.CDS.1272, g.24945.CDS.2821, g.24945.CDS.490, g.24945.CDS.15, g.24945.CDS.1955, g.24945.CDS.365, g.24945.CDS.627, g.24945.CDS.1858, g.24945.CDS.2819, g.24945.CDS.378, g.24945.CDS.2155, g.24945.CDS.695, g.24945.CDS.412, g.24945.CDS.512, g.24945.CDS.1254, g.24945.CDS.2033, g.24945.CDS.2575, g.24945.CDS.1968, g.24945.CDS.2258, g.24945.CDS.456, g.24945.CDS.2849, g.24945.CDS.842, g.24945.CDS.56, g.24945.CDS.527, g.24945.CDS.539, g.24945.CDS.2498, g.24945.CDS.426, g.24945.CDS.2828, g.24945.CDS.2424, g.24945.CDS.796, g.24945.CDS.2437, g.24945.CDS.576, g.24945.CDS.2885, g.24945.CDS.2881, g.24945.CDS.939, g.24945.CDS.1027, g.24945.CDS.555, g.24945.CDS.174, g.24945.CDS.1093, g.24945.CDS.776, g.24945.CDS.425, g.24945.CDS.2838, g.24945.CDS.241, g.24945.CDS.418, g.24945.CDS.679, g.24945.CDS.1009, g.24945.CDS.2689, g.24945.CDS.2518, g.24945.CDS.928, g.24945.CDS.2469, g.24945.CDS.2832, g.24945.CDS.2664, g.24945.CDS.1276, g.24945.CDS.626, g.24945.CDS.2335, g.24945.CDS.2144, g.24945.CDS.211, g.24945.CDS.894, g.24945.CDS.66, g.24945.CDS.573, g.24945.CDS.305, g.24945.CDS.2439, g.24945.CDS.290, g.24945.CDS.2640, g.24945.CDS.2141, g.24945.CDS.149, g.24945.CDS.1740, g.24945.CDS.2320, g.24945.CDS.2001, g.24945.CDS.420, g.24945.CDS.1119, g.24945.CDS.2537, g.24945.CDS.1334, g.24945.CDS.903, g.24945.CDS.2804